TCA cycle in Coprococcus comes FDAARGOS 1339

Genome GCF_016904155.1 (Clostridia); 9 of 16 orthologous groups present.

- GltA, Citrate synthase (COG0372; EC 2.3.3.16): I6K69_RS06440 (WP_172679323.1, 454 aa), I6K69_RS10665 (WP_008374090.1, 462 aa)
- AcnA, Aconitase A (COG1048; EC 4.2.1.3): I6K69_RS09530 (WP_008371154.1, 763 aa), I6K69_RS14385 (WP_204575857.1, 763 aa)
- Icd, Isocitrate dehydrogenase (COG0538; EC 1.1.1.42): I6K69_RS00740 (WP_022219885.1, 398 aa)
- LeuB, Isocitrate dehydrogenase (COG0473; EC 1.1.1.42): I6K69_RS03830 (WP_022220360.1, 361 aa)
- SdhA, Succinate dehydrogenase, flavoprotein subunit (COG1053; EC 1.3.5.1): I6K69_RS02370 (WP_204575973.1, 514 aa)
- SdhB/FrdB, Succinate dehydrogenase, Fe-S protein subunit (COG0479; EC 1.3.5.1): I6K69_RS02365 (WP_204575971.1, 231 aa)
- TtdA, Fumarate hydratase class I, N-terminal domain (COG1951; EC 4.2.1.2): I6K69_RS10075 (WP_022220241.1, 280 aa), I6K69_RS12480 (WP_008372474.1, 299 aa)
- FumA, Fumarate hydratase class I, C-terminal domain (COG1838; EC 4.2.1.2): I6K69_RS10085 (WP_008371397.1, 183 aa), I6K69_RS12485 (WP_008372475.1, 208 aa)
- Mdh, Malate dehydrogenase (COG0039; EC 1.1.1.37): I6K69_RS07690 (WP_008373488.1, 314 aa)
Not found in this genome: AcnB (COG1049), IcdM (COG2838), SucA (COG0567), SucD (COG0074), SucC (COG0045), FumC (COG0114), AllD (COG2055)
